Caspase-8 (Casp8, UniProt Q9JHX4)

Organism: Rattus norvegicus
EC: 3.4.22.61

Function
Most upstream protease of the activation cascade of caspases responsible for the TNFRSF6/FAS mediated and TNFRSF1A induced cell death. Binding to the adapter molecule FADD recruits it to either receptor. The resulting aggregate called death-inducing signaling complex (DISC) performs CASP8 proteolytic activation. The active dimeric enzyme is then liberated from the DISC and free to activate downstream apoptotic proteases. Proteolytic fragments of the N-terminal propeptide (termed CAP3, CAP5 and CAP6) are likely retained in the DISC. Cleaves and activates CASP3, CASP4, CASP6, CASP7, CASP9 and CASP10. May participate in the GZMB apoptotic pathways. Cleaves ADPRT. Hydrolyzes the small-molecule substrate, Ac-Asp-Glu-Val-Asp-|-AMC. Likely target for the cowpox virus CRMA death inhibitory protein.

Regulation
Caspase-8 activates (+) Caspase-3
Pro-Caspase-8 activates (+) Caspase-8
FLICE-RIP2 Complex inhibits (-) Caspase-8
Tyrosine-protein phosphatase non-receptor type 13 inhibits (-) Caspase-8
Caspase-8 activates (+) Caspase-7